# Glycosaminoglycan biosynthesis - heparan sulfate / heparin - Rissa tridactyla (black-legged kittiwake)
KEGG pathway rtd00534
Organism: Rissa tridactyla (black-legged kittiwake) (Eukaryotes > Animals > Birds > other Neoaves)
Derived from the reference map by orthology, which does not show that the pathway is active here.
Class: Metabolism > Glycan biosynthesis and metabolism

[Glycosaminoglycan biosynthesis, linkage tetrasaccharide (module M00057, complete in this genome)]
Step 1: [Protein]-L-serine => (Xyl)1 (Ser)1. UDP-D-xylose + [Protein]-L-serine <=> UDP + G00154 (R05925, EC 2.4.2.26). Catalysed by protein xylosyltransferase: XYLT1 (128913431), XYLT2 (128917992).
Step 2: (Xyl)1 (Ser)1 => (Gal)1 (Xyl)1 (Ser)1. UDP-D-galactose + G00154 <=> UDP + G00155 (R05926, EC 2.4.1.133). Catalysed by xylosylprotein 4-beta-galactosyltransferase: B4GALT7 (128916294).
Step 3: (Gal)1 (Xyl)1 (Ser)1 => (Gal)2 (Xyl)1 (Ser)1. UDP-D-galactose + G00155 <=> UDP + G00156 (R05927, EC 2.4.1.134). Catalysed by galactosylxylosylprotein 3-beta-galactosyltransferase: B3GALT6 (128918509).
Step 4: (Gal)2 (Xyl)1 (Ser)1 => (Gal)2 (GlcA)1 (Xyl)1 (Ser)1. UDP-D-glucuronate + G00156 <=> UDP + G00157 (R05928, EC 2.4.1.135). Catalysed by galactosylgalactosylxylosylprotein 3-beta-glucuronosyltransferase 3: B3GAT3 (128901816).

[Glycosaminoglycan biosynthesis, heparan sulfate backbone (module M00059, complete in this genome)]
Step 1: (Gal)2 (GlcA)1 (Xyl)1 (Ser)1 => (Gal)2 (GlcA)1 (GlcNAc)1 (Xyl)1 (Ser)1. UDP-N-acetyl-D-glucosamine + G00157 <=> UDP + G00162 (R05930, EC 2.4.1.223). Catalysed by alpha-1,4-N-acetylglucosaminyltransferase EXTL2: EXTL2 (128913316); alpha-1,4-N-acetylglucosaminyltransferase EXTL3: EXTL3 (128906659).
Step 2: (Gal)2 (GlcA)1 (GlcNAc)1 (Xyl)1 (Ser)1 => (Gal)2 (GlcA)2 (GlcNAc)1 (Xyl)1 (Ser)1. UDP-D-glucuronate + G00162 <=> UDP + G00163 (R05935, EC 2.4.1.225). Catalysed by glucuronyl/N-acetylglucosaminyl transferase EXT1: EXT1 (128904733), EXTL1 (128919015); glucuronyl/N-acetylglucosaminyl transferase EXT2: EXT2 (128908421).
Step 3: (Gal)2 (GlcA)2 (GlcNAc)1 (Xyl)1 (Ser)1 => (Gal)2 (GlcA)2 (GlcNAc)2 (Xyl)1 (Ser)1. UDP-N-acetyl-D-glucosamine + G00163 <=> UDP + G00164 (R05936, EC 2.4.1.224). Catalysed by alpha-1,4-N-acetylglucosaminyltransferase EXTL3: EXTL3.

[Further reactions]
  G00164 + UDP-D-glucuronate <=> G00165 + UDP (R10138, EC 2.4.1.225). Catalysed by glucuronyl/N-acetylglucosaminyl transferase EXT1: EXT1, EXTL1; glucuronyl/N-acetylglucosaminyl transferase EXT2: EXT2.
  G00165 + UDP-N-acetyl-D-glucosamine <=> G13062 + UDP (R10139, EC 2.4.1.224). Catalysed by glucuronyl/N-acetylglucosaminyl transferase EXT1: EXT1, EXTL1; glucuronyl/N-acetylglucosaminyl transferase EXT2: EXT2.

[Other genes on the map]
  HS3ST1 (128910511): heparan sulfate glucosamine 3-O-sulfotransferase 1 [K01024; EC 2.8.2.23]
  128911546: heparan sulfate glucosamine 3-O-sulfotransferase 1-like [K01024; EC 2.8.2.23]
  GLCE (128914908): D-glucuronyl C5-epimerase [K01793; EC 5.1.3.17]
  HS2ST1 (128913635): heparan sulfate 2-O-sulfotransferase HS2ST1 [K02513; EC 2.8.2.-]
  HS6ST1 (128911407): heparan sulfate 6-O-sulfotransferase HS6ST1 [K02514; EC 2.8.2.-]
  NDST1 (128916331): bifunctional heparan sulfate N-deacetylase/N-sulfotransferase 1 [K02576; EC 3.5.1.-, 2.8.2.8]
  NDST2 (128911402): LOW QUALITY PROTEIN: bifunctional heparan sulfate N-deacetylase/N-sulfotransferase 2 [K02577; EC 3.5.1.-, 2.8.2.8]
  128910454: bifunctional heparan sulfate N-deacetylase/N-sulfotransferase 3 isoform X1 [K02578; EC 3.5.1.-, 2.8.2.8]
  128910514: bifunctional heparan sulfate N-deacetylase/N-sulfotransferase 4 [K02579; EC 3.5.1.-, 2.8.2.8]
  HS3ST2 (128913981): heparan sulfate glucosamine 3-O-sulfotransferase 2 [K07808; EC 2.8.2.29]
  HS3ST3A1 (128918003): LOW QUALITY PROTEIN: heparan sulfate glucosamine 3-O-sulfotransferase 3A1 [K07809; EC 2.8.2.30]
  128918048: heparan sulfate glucosamine 3-O-sulfotransferase 3B1-like [K07809; EC 2.8.2.30]
  HS6ST2 (128914933): heparan sulfate 6-O-sulfotransferase HS6ST2 [K08102; EC 2.8.2.-]
  HS6ST3 (128904512): heparan sulfate 6-O-sulfotransferase HS6ST3 [K08103; EC 2.8.2.-]
  HS3ST5 (128907635): heparan sulfate glucosamine 3-O-sulfotransferase 5 [K08104; EC 2.8.2.23]

[Modules complete in this genome]
  Glycosaminoglycan biosynthesis, linkage tetrasaccharide (M00057)
  Glycosaminoglycan biosynthesis, heparan sulfate backbone (M00059)
